Biotin biosynthesis in Aspergillus homomorphus CBS 101889

Class: Cofactor biosynthesis. Proteins placed by automatic annotation (unreviewed entries).

Other members. Genes: BO97DRAFT_398486 (A0A395HKB2), BO97DRAFT_446262 (A0A395HKC3)
